Organism: Tauraco erythrolophus. Proteins placed by automatic annotation (unreviewed entries).

Sub-pathway: L-methionine from L-homocysteine (MetH route)
Step 1 of 1: methionine synthase (EC 2.1.1.13). Genes: N340_04288 (A0A093BUA5)
  (6S)-5-methyl-5,6,7,8-tetrahydrofolate + L-homocysteine = (6S)-5,6,7,8-tetrahydrofolate + L-methionine [RHEA:11172]

Not placed at a step:
Other members. Genes: N340_13375 (A0A093CSQ8)

Pathway: L-methionine biosynthesis via de novo pathway (amino-acid biosynthesis) in Tauraco erythrolophus.
